Cellulose degradation in Stemphylium lycopersici

Class: Glycan metabolism. Proteins placed by automatic annotation (unreviewed entries).

Other members. Genes: DDE83_008219 (A0A364MU15), DDE83_006657 (A0A364MY66), DDE83_001108 (A0A364NE24), DDE83_000372 (A0A364NG57)
